Organism: Proteus columbae. Proteins placed by automatic annotation (unreviewed entries).

Sub-pathway: CoA from (R)-pantothenate
Step 1 of 5: pantothenate kinase (EC 2.7.1.33). Genes: coaA (F1325_00595, A0A6I7D8R2)
  (R)-pantothenate + ATP = (R)-4'-phosphopantothenate + ADP + H(+) [RHEA:16373]
Step 3 of 5: phosphopantothenoylcysteine decarboxylase (EC 4.1.1.36); phosphopantothenate--cysteine ligase (CTP) (EC 6.3.2.5). Genes: coaBC (F1325_00105, A0A6I7CZU1)
  N-[(R)-4-phosphopantothenoyl]-L-cysteine + H(+) = (R)-4'-phosphopantetheine + CO2 [RHEA:16793]
  (R)-4'-phosphopantothenate + L-cysteine + CTP = N-[(R)-4-phosphopantothenoyl]-L-cysteine + CMP + diphosphate + H(+) [RHEA:19397]
Step 4 of 5: pantetheine-phosphate adenylyltransferase (EC 2.7.7.3). Genes: coaD (F1325_00160, A0A6I7D6Y5)
  (R)-4'-phosphopantetheine + ATP + H(+) = 3'-dephospho-CoA + diphosphate [RHEA:19801]
Step 5 of 5: dephospho-CoA kinase (EC 2.7.1.24). Genes: coaE (F1325_13645, A0A6I7D9M6)
  3'-dephospho-CoA + ATP = ADP + CoA + H(+) [RHEA:18245]

Pathway: coenzyme A biosynthesis (cofactor biosynthesis) in Proteus columbae.
